Spermidine biosynthesis in Paraburkholderia ribeironis

Class: Amine and polyamine biosynthesis. Proteins placed by automatic annotation (unreviewed entries).

Sub-pathway: spermidine from putrescine
Step 1 of 1: spermidine synthase (EC 2.5.1.16). Genes: speE (BN2475_470123, A0A1N7SAC5)
  S-adenosyl 3-(methylsulfanyl)propylamine + putrescine = S-methyl-5'-thioadenosine + spermidine + H(+) [RHEA:12721]
